A KEGG organism pathway
Organism: Pantoea anthophila (Prokaryotes > Bacteria > Enterobacteria > Pantoea)
The steps and any description are KEGG's general ones. This genome's genes are matched to them by orthology.
Only part of this genome's gene assignments is listed here.

[Reactions]
* O-1-Alk-1-enyl-2-acyl-sn-glycero-3-phosphoethanolamine => 1-(1-Alkenyl)-sn-glycero-3-phosphoethanolamine. O-1-Alk-1-enyl-2-acyl-sn-glycero-3-phosphoethanolamine + H2O <=> 1-(1-Alkenyl)-sn-glycero-3-phosphoethanolamine + Carboxylate (R07379, EC 3.1.1.4). Catalysed by phospholipase A1/A2: pldA (OJ965_20045).
* 1-Radyl-2-acyl-sn-glycero-3-phosphocholine => 1-Organyl-2-lyso-sn-glycero-3-phosphocholine. 1-Radyl-2-acyl-sn-glycero-3-phosphocholine + H2O <=> 1-Organyl-2-lyso-sn-glycero-3-phosphocholine + Carboxylate (R07387, EC 3.1.1.4). Catalysed by phospholipase A1/A2: pldA.

Name of this pathway: Ether lipid metabolism - Pantoea anthophila
KEGG pathway pano00565
Class: Metabolism > Lipid metabolism
